EMBL GEMs Yersinia pestis CO92: Transport, Inner Membrane (part 2 of 2)
Organism: Yersinia pestis CO92
270 reactions and 195 genes.
The model file names no subsystems; reactions are grouped by the subsystem or pathway that their identifiers have in BiGG, VMH, KEGG or MetaCyc, so a group may be only a fragment of its pathway.

145. L-idonate transport via proton symport, reversible (periplasm), EC 3.6.3
   H+ [periplasm] + L-Idonate [periplasm] ⇌ H+ [cytosol] + L-Idonate [cytosol]

146. L-isoleucine transport via ABC system (periplasm)
   ATP [cytosol] + H2O [cytosol] + L-Isoleucine [periplasm] → ADP [cytosol] + H+ [cytosol] + L-Isoleucine [cytosol] + Phosphate [cytosol]
   Genes: YP_002348681.1 and YP_002348682.1 and YP_002348683.1 and YP_002348684.1 and YP_002348685.1

147. L-isoleucine reversible transport via proton symport (periplasm)
   H+ [periplasm] + L-Isoleucine [periplasm] ⇌ H+ [cytosol] + L-Isoleucine [cytosol]
   Genes: YP_002348106.1

148. Indole transport via proton symport, irreversible (periplasm)
   H+ [cytosol] + Indole [cytosol] → H+ [periplasm] + Indole [periplasm]
   Genes: YP_002345496.1 or YP_002348037.1 or YP_002348372.1 or (YP_002348038.1 and YP_002348372.1) or (YP_002345731.1 and YP_002348038.1 and YP_002348372.1) or (YP_002345731.1 and YP_002348371.1 and YP_002348372.1)

149. Inosine transport in via proton symport (periplasm)
   H+ [periplasm] + Inosine [periplasm] ⇌ H+ [cytosol] + Inosine [cytosol]
   Genes: YP_008479690.1

150. Isethionate transport via ABC system (periplasm)
   ATP [cytosol] + H2O [cytosol] + Isethionic acid [periplasm] → ADP [cytosol] + H+ [cytosol] + Isethionic acid [cytosol] + Phosphate [cytosol]
   Genes: (YP_002345266.1 and YP_002345267.1 and YP_002345268.1) or (YP_002348509.1 and YP_002348511.1 and YP_002348512.1)

151. KDO(2)-lipid IV A transport via ABC system (periplasm)
   ATP [cytosol] + H2O [cytosol] + KDO(2)-lipid IV(A) [cytosol] → ADP [cytosol] + H+ [cytosol] + Phosphate [cytosol] + KDO(2)-lipid IV(A) [periplasm]
   Genes: YP_002346735.1

152. L-alanyl-D-glutamate transport in via proton symport (periplasm)
   L-alanine-D-glutamate [periplasm] + H+ [periplasm] → L-alanine-D-glutamate [cytosol] + H+ [cytosol]
   Genes: YP_002347328.1

153. L-alanyl-L-glutamate transport in via proton symport (periplasm)
   L-alanine-L-glutamate [periplasm] + H+ [periplasm] → L-alanine-L-glutamate [cytosol] + H+ [cytosol]
   Genes: YP_002347328.1

154. L-leucine transport via ABC system (periplasm)
   ATP [cytosol] + H2O [cytosol] + L-Leucine [periplasm] → ADP [cytosol] + H+ [cytosol] + L-Leucine [cytosol] + Phosphate [cytosol]
   Genes: (YP_002348681.1 and YP_002348682.1 and YP_002348683.1 and YP_002348684.1) or (YP_002348681.1 and YP_002348682.1 and YP_002348683.1 and YP_002348684.1 and YP_002348685.1)

155. L-leucine reversible transport via proton symport (periplasm)
   H+ [periplasm] + L-Leucine [periplasm] ⇌ H+ [cytosol] + L-Leucine [cytosol]
   Genes: YP_002348106.1

156. Lipoate transport via proton symport (periplasm)
   H+ [periplasm] + Lipoate [periplasm] → H+ [cytosol] + Lipoate [cytosol]

157. L-lactate reversible transport via proton symport (periplasm)
   H+ [periplasm] + L-Lactate [periplasm] ⇌ H+ [cytosol] + L-Lactate [cytosol]
   Genes: YP_002346593.1

158. L-Lyxose transport via proton symport (periplasm)
   H+ [periplasm] + L-Lyxose [periplasm] → H+ [cytosol] + L-Lyxose [cytosol]
   Genes: YP_002345414.1

159. D-Malate transport via proton symport (2 H) (periplasm)
   2 H+ [periplasm] + D-Malate [periplasm] → 2 H+ [cytosol] + D-Malate [cytosol]
   Genes: YP_002348862.1

160. Malate transport via proton symport (2 H) (periplasm)
   2 H+ [periplasm] + L-Malate [periplasm] → 2 H+ [cytosol] + L-Malate [cytosol]
   Genes: YP_002348862.1

161. Malate transport via proton symport (3 H) (periplasm)
   3 H+ [periplasm] + L-Malate [periplasm] → 3 H+ [cytosol] + L-Malate [cytosol]
   Genes: YP_002345425.1

162. Maltose transport via ABC system (periplasm), EC 3.6.3.19
   ATP [cytosol] + H2O [cytosol] + Maltose [periplasm] → ADP [cytosol] + H+ [cytosol] + Maltose [cytosol] + Phosphate [cytosol]
   Genes: YP_002348593.1 and YP_002348595.1 and YP_002348596.1 and YP_002348597.1

163. Maltohexaose transport via ABC system (periplasm)
   ATP [cytosol] + H2O [cytosol] + Maltohexaose [periplasm] → ADP [cytosol] + H+ [cytosol] + Maltohexaose [cytosol] + Phosphate [cytosol]
   Genes: YP_002348593.1 and YP_002348595.1 and YP_002348596.1 and YP_002348597.1

164. Maltopentaose transport via ABC system (periplasm)
   ATP [cytosol] + H2O [cytosol] + Maltopentaose [periplasm] → ADP [cytosol] + H+ [cytosol] + Maltopentaose [cytosol] + Phosphate [cytosol]
   Genes: YP_002348593.1 and YP_002348595.1 and YP_002348596.1 and YP_002348597.1

165. Maltotriose transport via ABC system (periplasm), EC 3.6.3
   ATP [cytosol] + H2O [cytosol] + Maltotriose [periplasm] → ADP [cytosol] + H+ [cytosol] + Maltotriose [cytosol] + Phosphate [cytosol]
   Genes: YP_002348593.1 and YP_002348595.1 and YP_002348596.1 and YP_002348597.1

166. Maltotetraose transport via ABC system (periplasm), EC 3.6.3
   ATP [cytosol] + H2O [cytosol] + Maltotetraose [periplasm] → ADP [cytosol] + H+ [cytosol] + Maltotetraose [cytosol] + Phosphate [cytosol]
   Genes: YP_002348593.1 and YP_002348595.1 and YP_002348596.1 and YP_002348597.1

167. Mannose-6-phosphate transport via phosphate antiport (periplasm)
   2 Phosphate [cytosol] + D-Mannose 6-phosphate [periplasm] → D-Mannose 6-phosphate [cytosol] + 2 Phosphate [periplasm]

168. D-mannose transport via PEP:Pyr PTS (periplasm)
   Phosphoenolpyruvate [cytosol] + D-Mannose [periplasm] → D-Mannose 6-phosphate [cytosol] + Pyruvate [cytosol]
   Genes: YP_002346755.1 and YP_002346756.1 and YP_002346757.1 and YP_002347917.1

169. Methanol reversible transport via diffusion (periplasm)
   Methanol [periplasm] ⇌ Methanol [cytosol]
   Genes: none (spontaneous)

170. L-methionine transport via ABC system (periplasm)
   ATP [cytosol] + H2O [cytosol] + L-Methionine [periplasm] → ADP [cytosol] + H+ [cytosol] + L-Methionine [cytosol] + Phosphate [cytosol]
   Genes: (YP_002346116.1 and YP_002346117.1) or (YP_002346115.1 and YP_002346116.1 and YP_002346343.1)

171. L-methionine S-oxide transport via ABC system (periplasm)
   ATP [cytosol] + H2O [cytosol] + L-Methionine Sulfoxide [periplasm] → ADP [cytosol] + H+ [cytosol] + L-Methionine Sulfoxide [cytosol] + Phosphate [cytosol]

172. L-methionine R-oxide transport via ABC system (periplasm)
   ATP [cytosol] + H2O [cytosol] + L-methionine-R-sulfoxide [periplasm] → ADP [cytosol] + H+ [cytosol] + L-methionine-R-sulfoxide [cytosol] + Phosphate [cytosol]

173. Mannitol transport via PEP:Pyr PTS (periplasm)
   Phosphoenolpyruvate [cytosol] + D-Mannitol [periplasm] → D-Mannitol 1-phosphate [cytosol] + Pyruvate [cytosol]
   Genes: YP_002347917.1 and YP_002348925.1

174. Manganese (Mn+2) transport in via proton symport (periplasm)
   H+ [periplasm] + Mn2+ [periplasm] → H+ [cytosol] + Mn2+ [cytosol]
   Genes: YP_002347906.1

175. Methanesulfonate transport via ABC system (periplasm)
   ATP [cytosol] + H2O [cytosol] + Methanesulfonate [periplasm] → ADP [cytosol] + H+ [cytosol] + Methanesulfonate [cytosol] + Phosphate [cytosol]
   Genes: YP_002348509.1 and YP_002348511.1 and YP_002348512.1

176. Nicotinic acid uptake (periplasm)
   Nicotinate [periplasm] → Nicotinate [cytosol]

177. NMN permease (periplasm)
   NMN [periplasm] → NMN [cytosol]
   Genes: YP_002346171.1

178. Oxaloacetate transport via proton symport 2 H  periplasm
   2 H+ [periplasm] + Oxaloacetate [periplasm] → 2 H+ [cytosol] + Oxaloacetate [cytosol]
   Genes: YP_002347471.1

179. Orotate transport via proton symport (2 H) (periplasm)
   2 H+ [periplasm] + Orotate [periplasm] → 2 H+ [cytosol] + Orotate [cytosol]
   Genes: YP_002348862.1

180. Phosphatidate transport via ABC system (n-C12:0, periplasm)
   ATP [cytosol] + H2O [cytosol] + 1,2-didodecanoyl-sn-glycerol 3-phosphate [cytosol] → ADP [cytosol] + H+ [cytosol] + Phosphate [cytosol] + 1,2-didodecanoyl-sn-glycerol 3-phosphate [periplasm]
   Genes: YP_002346418.1 or YP_002346735.1

181. Phosphatidate transport via ABC system (n-C14:0, periplasm)
   ATP [cytosol] + H2O [cytosol] + 1,2-ditetradecanoyl-sn-glycerol 3-phosphate [cytosol] → ADP [cytosol] + H+ [cytosol] + Phosphate [cytosol] + 1,2-ditetradecanoyl-sn-glycerol 3-phosphate [periplasm]
   Genes: YP_002346418.1 or YP_002346735.1

182. Phosphatidate transport via ABC system (n-C14:1, periplasm)
   ATP [cytosol] + H2O [cytosol] + 1,2-ditetradec-7-enoyl-sn-glycerol 3-phosphate [cytosol] → ADP [cytosol] + H+ [cytosol] + Phosphate [cytosol] + 1,2-ditetradec-7-enoyl-sn-glycerol 3-phosphate [periplasm]
   Genes: YP_002346418.1 or YP_002346735.1

183. Phosphatidate transport via ABC system (n-C16:0, periplasm)
   ATP [cytosol] + H2O [cytosol] + 1,2-dihexadecanoyl-sn-glycerol 3-phosphate [cytosol] → ADP [cytosol] + H+ [cytosol] + Phosphate [cytosol] + 1,2-dihexadecanoyl-sn-glycerol 3-phosphate [periplasm]
   Genes: YP_002346418.1 or YP_002346735.1

184. Phosphatidate transport via ABC system (n-C16:1, periplasm)
   ATP [cytosol] + H2O [cytosol] + 1,2-dihexadec-9-enoyl-sn-glycerol 3-phosphate [cytosol] → ADP [cytosol] + H+ [cytosol] + Phosphate [cytosol] + 1,2-dihexadec-9-enoyl-sn-glycerol 3-phosphate [periplasm]
   Genes: YP_002346418.1 or YP_002346735.1

185. Phosphatidate transport via ABC system (n-C18:0, periplasm)
   ATP [cytosol] + H2O [cytosol] + 1,2-dioctadecanoyl-sn-glycerol 3-phosphate [cytosol] → ADP [cytosol] + H+ [cytosol] + Phosphate [cytosol] + 1,2-dioctadecanoyl-sn-glycerol 3-phosphate [periplasm]
   Genes: YP_002346418.1 or YP_002346735.1

186. Phosphatidate transport via ABC system (n-C18:1, periplasm)
   ATP [cytosol] + H2O [cytosol] + 1,2-dioctadec-11-enoyl-sn-glycerol 3-phosphate [cytosol] → ADP [cytosol] + H+ [cytosol] + Phosphate [cytosol] + 1,2-dioctadec-11-enoyl-sn-glycerol 3-phosphate [periplasm]
   Genes: YP_002346418.1 or YP_002346735.1

187. Phenylacetic acid transport via sodium symport MSF
   Sodium [periplasm] + Phenylacetic acid [periplasm] ⇌ Sodium [cytosol] + Phenylacetic acid [cytosol]

188. Phosphatidylethanolamine transport via ABC system (n-C12:0, periplasm)
   ATP [cytosol] + H2O [cytosol] + Phosphatidylethanolamine (didodecanoyl, n-C12:0) [cytosol] → ADP [cytosol] + H+ [cytosol] + Phosphate [cytosol] + Phosphatidylethanolamine (didodecanoyl, n-C12:0) [periplasm]
   Genes: YP_002346418.1 or YP_002346735.1

189. Phosphatidylethanolamine transport via ABC system (n-C14:0, periplasm)
   ATP [cytosol] + H2O [cytosol] + Phosphatidylethanolamine (ditetradecanoyl, n-C14:0) [cytosol] → ADP [cytosol] + H+ [cytosol] + Phosphate [cytosol] + Phosphatidylethanolamine (ditetradecanoyl, n-C14:0) [periplasm]
   Genes: YP_002346418.1 or YP_002346735.1

190. Phosphatidylethanolamine transport via ABC system (n-C14:1, periplasm)
   ATP [cytosol] + H2O [cytosol] + Phosphatidylethanolamine (ditetradec-7-enoyl, n-C14:1) [cytosol] → ADP [cytosol] + H+ [cytosol] + Phosphate [cytosol] + Phosphatidylethanolamine (ditetradec-7-enoyl, n-C14:1) [periplasm]
   Genes: YP_002346418.1 or YP_002346735.1

191. Phosphatidylethanolamine transport via ABC system (n-C16:0, periplasm)
   ATP [cytosol] + H2O [cytosol] + Phosphatidylethanolamine (dihexadecanoyl, n-C16:0) [cytosol] → ADP [cytosol] + H+ [cytosol] + Phosphate [cytosol] + Phosphatidylethanolamine (dihexadecanoyl, n-C16:0) [periplasm]
   Genes: YP_002346418.1 or YP_002346735.1

192. Phosphatidylethanolamine transport via ABC system (n-C16:1, periplasm)
   ATP [cytosol] + H2O [cytosol] + Phosphatidylethanolamine (dihexadec-9enoyl, n-C16:1) [cytosol] → ADP [cytosol] + H+ [cytosol] + Phosphate [cytosol] + Phosphatidylethanolamine (dihexadec-9enoyl, n-C16:1) [periplasm]
   Genes: YP_002346418.1 or YP_002346735.1

193. Phosphatidylethanolamine transport via ABC system (n-C18:0, periplasm)
   ATP [cytosol] + H2O [cytosol] + Phosphatidylethanolamine (dioctadecanoyl, n-C18:0) [cytosol] → ADP [cytosol] + H+ [cytosol] + Phosphate [cytosol] + Phosphatidylethanolamine (dioctadecanoyl, n-C18:0) [periplasm]
   Genes: YP_002346418.1 or YP_002346735.1

194. Phosphatidylethanolamine transport via ABC system (n-C18:1, periplasm)
   ATP [cytosol] + H2O [cytosol] + Phosphatidylethanolamine (dioctadec-11-enoyl, n-C18:1) [cytosol] → ADP [cytosol] + H+ [cytosol] + Phosphate [cytosol] + Phosphatidylethanolamine (dioctadec-11-enoyl, n-C18:1) [periplasm]
   Genes: YP_002346418.1 or YP_002346735.1

195. Phosphatidylglycerol transport via ABC system (n-C12:0, periplasm)
   ATP [cytosol] + H2O [cytosol] + Phosphatidylglycerol (didodecanoyl, n-C12:0) [cytosol] → ADP [cytosol] + H+ [cytosol] + Phosphate [cytosol] + Phosphatidylglycerol (didodecanoyl, n-C12:0) [periplasm]
   Genes: YP_002346418.1 or YP_002346735.1

196. Phosphatidylglycerol transport via ABC system (n-C14:0, periplasm)
   ATP [cytosol] + H2O [cytosol] + Phosphatidylglycerol (ditetradecanoyl, n-C14:0) [cytosol] → ADP [cytosol] + H+ [cytosol] + Phosphate [cytosol] + Phosphatidylglycerol (ditetradecanoyl, n-C14:0) [periplasm]
   Genes: YP_002346418.1 or YP_002346735.1

197. Phosphatidylglycerol transport via ABC system (n-C14:1, periplasm)
   ATP [cytosol] + H2O [cytosol] + Phosphatidylglycerol (ditetradec-7-enoyl, n-C14:1) [cytosol] → ADP [cytosol] + H+ [cytosol] + Phosphate [cytosol] + Phosphatidylglycerol (ditetradec-7-enoyl, n-C14:1) [periplasm]
   Genes: YP_002346418.1 or YP_002346735.1

198. Phosphatidylglycerol transport via ABC system (n-C16:0, periplasm)
   ATP [cytosol] + H2O [cytosol] + Phosphatidylglycerol (dihexadecanoyl, n-C16:0) [cytosol] → ADP [cytosol] + H+ [cytosol] + Phosphate [cytosol] + Phosphatidylglycerol (dihexadecanoyl, n-C16:0) [periplasm]
   Genes: YP_002346418.1 or YP_002346735.1

199. Phosphatidylglycerol transport via ABC system (n-C16:1, periplasm)
   ATP [cytosol] + H2O [cytosol] + Phosphatidylglycerol (dihexadec-9-enoyl, n-C16:1) [cytosol] → ADP [cytosol] + H+ [cytosol] + Phosphate [cytosol] + Phosphatidylglycerol (dihexadec-9-enoyl, n-C16:1) [periplasm]
   Genes: YP_002346418.1 or YP_002346735.1

200. Phosphatidylglycerol transport via ABC system (n-C18:0, periplasm)
   ATP [cytosol] + H2O [cytosol] + Phosphatidylglycerol (dioctadecanoyl, n-C18:0) [cytosol] → ADP [cytosol] + H+ [cytosol] + Phosphate [cytosol] + Phosphatidylglycerol (dioctadecanoyl, n-C18:0) [periplasm]
   Genes: YP_002346418.1 or YP_002346735.1

201. Phosphatidylglycerol transport via ABC system (n-C18:1, periplasm)
   ATP [cytosol] + H2O [cytosol] + Phosphatidylglycerol (dioctadec-11-enoyl, n-C18:1) [cytosol] → ADP [cytosol] + H+ [cytosol] + Phosphate [cytosol] + Phosphatidylglycerol (dioctadec-11-enoyl, n-C18:1) [periplasm]
   Genes: YP_002346418.1 or YP_002346735.1

202. Phosphatidylglycerophosphate transport via ABC system (n-C12:0, periplasm)
   ATP [cytosol] + H2O [cytosol] + Phosphatidylglycerophosphate (didodecanoyl, n-C12:0) [cytosol] → ADP [cytosol] + H+ [cytosol] + Phosphate [cytosol] + Phosphatidylglycerophosphate (didodecanoyl, n-C12:0) [periplasm]
   Genes: YP_002346418.1 or YP_002346735.1

203. Phosphatidylglycerophosphate transport via ABC system (n-C14:0, periplasm)
   ATP [cytosol] + H2O [cytosol] + Phosphatidylglycerophosphate (ditetradecanoyl, n-C14:0) [cytosol] → ADP [cytosol] + H+ [cytosol] + Phosphate [cytosol] + Phosphatidylglycerophosphate (ditetradecanoyl, n-C14:0) [periplasm]
   Genes: YP_002346418.1 or YP_002346735.1

204. Phosphatidylglycerophosphate transport via ABC system (n-C14:1, periplasm)
   ATP [cytosol] + H2O [cytosol] + Phosphatidylglycerophosphate (ditetradec-7-enoyl, n-C14:1) [cytosol] → ADP [cytosol] + H+ [cytosol] + Phosphate [cytosol] + Phosphatidylglycerophosphate (ditetradec-7-enoyl, n-C14:1) [periplasm]
   Genes: YP_002346418.1 or YP_002346735.1

205. Phosphatidylglycerophosphate transport via ABC system (n-C16:0, periplasm)
   ATP [cytosol] + H2O [cytosol] + Phosphatidylglycerophosphate (dihexadecanoyl, n-C16:0) [cytosol] → ADP [cytosol] + H+ [cytosol] + Phosphate [cytosol] + Phosphatidylglycerophosphate (dihexadecanoyl, n-C16:0) [periplasm]
   Genes: YP_002346418.1 or YP_002346735.1

206. Phosphatidylglycerophosphate transport via ABC system (n-C16:1, periplasm)
   ATP [cytosol] + H2O [cytosol] + Phosphatidylglycerophosphate (dihexadec-9-enoyl, n-C16:1) [cytosol] → ADP [cytosol] + H+ [cytosol] + Phosphate [cytosol] + Phosphatidylglycerophosphate (dihexadec-9-enoyl, n-C16:1) [periplasm]
   Genes: YP_002346418.1 or YP_002346735.1

207. Phosphatidylglycerophosphate transport via ABC system (n-C18:0, periplasm)
   ATP [cytosol] + H2O [cytosol] + Phosphatidylglycerophosphate (dioctadecanoyl, n-C18:0) [cytosol] → ADP [cytosol] + H+ [cytosol] + Phosphate [cytosol] + Phosphatidylglycerophosphate (dioctadecanoyl, n-C18:0) [periplasm]
   Genes: YP_002346418.1 or YP_002346735.1

208. Phosphatidylglycerophosphate transport via ABC system (n-C18:1, periplasm)
   ATP [cytosol] + H2O [cytosol] + Phosphatidylglycerophosphate (dioctadec-11-enoyl, n-C18:1) [cytosol] → ADP [cytosol] + H+ [cytosol] + Phosphate [cytosol] + Phosphatidylglycerophosphate (dioctadec-11-enoyl, n-C18:1) [periplasm]
   Genes: YP_002346418.1 or YP_002346735.1

209. L-phenylalanine reversible transport via proton symport (periplasm)
   H+ [periplasm] + L-Phenylalanine [periplasm] ⇌ H+ [cytosol] + L-Phenylalanine [cytosol]
   Genes: YP_002346743.1 or YP_002348305.1 or YP_002348313.1

210. Pantothenate sodium symporter (periplasm)
   Sodium [periplasm] + (R)-Pantothenate [periplasm] → Sodium [cytosol] + (R)-Pantothenate [cytosol]
   Genes: YP_002348542.1

211. Propanal transport via channel (periplasm)
   Propanal [cytosol] ⇌ Propanal [periplasm]

212. Na+/Propionate symporter (periplasm)
   Sodium [periplasm] + Propionate (n-C3:0) [periplasm] → Sodium [cytosol] + Propionate (n-C3:0) [cytosol]
   Genes: YP_002346847.1

213. 3-phenylpropionate transport via proton symport, reversible (periplasm)
   H+ [periplasm] + Phenylpropanoate [periplasm] ⇌ H+ [cytosol] + Phenylpropanoate [cytosol]
   Genes: YP_002347838.1

214. L-proline transport via ABC system (periplasm)
   ATP [cytosol] + H2O [cytosol] + L-Proline [periplasm] → ADP [cytosol] + H+ [cytosol] + Phosphate [cytosol] + L-Proline [cytosol]
   Genes: YP_002347597.1 and YP_002347598.1 and YP_002347599.1

215. L-proline reversible transport via proton symport (periplasm)
   H+ [periplasm] + L-Proline [periplasm] ⇌ H+ [cytosol] + L-Proline [cytosol]
   Genes: YP_002345537.1 or YP_002348535.1 or YP_002348881.1

216. L-Prolinylglycine (Pro-Gly) transport via ABC system (periplasm)
   ATP [cytosol] + H2O [cytosol] + L-Prolinylglycine [periplasm] → ADP [cytosol] + H+ [cytosol] + Phosphate [cytosol] + L-Prolinylglycine [cytosol]
   Genes: (YP_002347322.1 and YP_002347323.1 and YP_002347326.1 and YP_002348340.1 and YP_002348341.1) or (YP_002348867.1 and YP_002348868.1 and YP_002348869.1 and YP_002348870.1 and YP_002348871.1)

217. Na+/Proline-L symporter (periplasm)
   Sodium [periplasm] + L-Proline [periplasm] → Sodium [cytosol] + L-Proline [cytosol]
   Genes: YP_002346847.1

218. Putrescine transport via ABC system (periplasm), EC 3.6.3.31
   ATP [cytosol] + H2O [cytosol] + Putrescine [periplasm] → ADP [cytosol] + H+ [cytosol] + Phosphate [cytosol] + Putrescine [cytosol]
   Genes: YP_002347784.1 or (YP_002346356.1 and YP_002346357.1 and YP_002346358.1 and YP_002346359.1) or (YP_002347779.1 and YP_002347780.1 and YP_002347781.1 and YP_002347968.1)

219. Putrescine transport in via proton symport
   H+ [periplasm] + Putrescine [periplasm] → H+ [cytosol] + Putrescine [cytosol]
   Genes: YP_002346571.1

220. D-ribose transport via ABC system (periplasm), EC 3.6.3.17
   ATP [cytosol] + H2O [cytosol] + D-Ribose [periplasm] → ADP [cytosol] + H+ [cytosol] + Phosphate [cytosol] + D-Ribose [cytosol]
   Genes: YP_002346004.1 or (YP_002348781.1 and YP_002348782.1 and YP_002348783.1) or (YP_002345103.1 and YP_002347463.1 and YP_002348214.1 and YP_002348835.1) or (YP_002345910.1 and YP_002347464.1 and YP_002347537.1 and YP_002348505.1)

221. L-rhamnose transport via proton symport (periplasm)
   H+ [periplasm] + L-Rhamnose [periplasm] → H+ [cytosol] + L-Rhamnose [cytosol]
   Genes: YP_002345414.1

222. Salmochelin S4 transport via ABC system periplasm
   ATP [cytosol] + H2O [cytosol] + Salmochelin-S4 [cytosol] → ADP [cytosol] + H+ [cytosol] + Phosphate [cytosol] + Salmochelin-S4 [periplasm]
   Genes: YP_002348795.1

223. L-serine reversible transport via proton symport (periplasm)
   H+ [periplasm] + L-Serine [periplasm] ⇌ H+ [cytosol] + L-Serine [cytosol]
   Genes: YP_002345359.1 or YP_002346346.1

224. L-serine via sodium symport (periplasm)
   Sodium [periplasm] + L-Serine [periplasm] → Sodium [cytosol] + L-Serine [cytosol]
   Genes: YP_002345656.1

225. Shikimate transport in via proton symport (periplasm)
   H+ [periplasm] + Shikimate [periplasm] → H+ [cytosol] + Shikimate [cytosol]

226. Sulfoacetate transport via ABC system (periplasm)
   ATP [cytosol] + H2O [cytosol] + Sulfoacetate [periplasm] → ADP [cytosol] + H+ [cytosol] + Phosphate [cytosol] + Sulfoacetate [cytosol]
   Genes: YP_002348509.1 and YP_002348511.1 and YP_002348512.1

227. D Tartrate facilitated transport periplasm
   D-tartrate [periplasm] ⇌ D-tartrate [cytosol]

228. Taurine transport via ABC system (periplasm), EC 3.6.3.36
   ATP [cytosol] + H2O [cytosol] + Taurine [periplasm] → ADP [cytosol] + H+ [cytosol] + Phosphate [cytosol] + Taurine [cytosol]
   Genes: YP_002345266.1 and YP_002345267.1 and YP_002345268.1

229. Thiamine transport via ABC system (periplasm)
   ATP [cytosol] + H2O [cytosol] + Thiamin [periplasm] → ADP [cytosol] + H+ [cytosol] + Phosphate [cytosol] + Thiamin [cytosol]
   Genes: YP_002345594.1 and YP_002345595.1 and YP_002345596.1

230. Thymidine transport in via proton symport (periplasm)
   H+ [periplasm] + Thymidine [periplasm] ⇌ H+ [cytosol] + Thymidine [cytosol]
   Genes: YP_002347907.1 or YP_008479690.1

231. Thymine transport out via proton antiport (periplasm)
   Thymine [cytosol] + H+ [periplasm] → H+ [cytosol] + Thymine [periplasm]

232. Trehalose transport via PEP:Pyr PTS (periplasm), EC 2.7.1.69
   Phosphoenolpyruvate [cytosol] + Trehalose [periplasm] → Pyruvate [cytosol] + Alpha,alpha'-Trehalose 6-phosphate [cytosol]
   Genes: YP_002347917.1 and YP_002347919.1 and YP_002348579.1

233. L-tryptophan reversible transport via proton symport (periplasm)
   H+ [periplasm] + L-Tryptophan [periplasm] ⇌ H+ [cytosol] + L-Tryptophan [cytosol]
   Genes: YP_002346311.1 or YP_002348305.1 or YP_002348313.1

234. L-tyrosine reversible transport via proton symport (periplasm)
   H+ [periplasm] + L-Tyrosine [periplasm] ⇌ H+ [cytosol] + L-Tyrosine [cytosol]
   Genes: YP_002346243.1 or YP_002346743.1 or YP_002348305.1 or YP_002348313.1

235. UHBZ1t LPAREN pp RPAREN
   H+ [periplasm] + 4-Hydroxybenzoate [periplasm] ⇌ 4-Hydroxybenzoate [cytosol] + H+ [cytosol]
   Genes: YP_002347233.1

236. Uracil transport in via proton symport (periplasm)
   H+ [periplasm] + Uracil [periplasm] → H+ [cytosol] + Uracil [cytosol]

237. Urea transport via facilitate diffusion (periplasm)
   Urea [periplasm] ⇌ Urea [cytosol]
   Genes: YP_002347620.1

238. Uridine transport in via proton symport (periplasm)
   H+ [periplasm] + Uridine [periplasm] ⇌ H+ [cytosol] + Uridine [cytosol]
   Genes: YP_002347907.1 or YP_008479690.1

239. L-valine transport via ABC system (periplasm)
   ATP [cytosol] + H2O [cytosol] + L-Valine [periplasm] → ADP [cytosol] + H+ [cytosol] + Phosphate [cytosol] + L-Valine [cytosol]
   Genes: YP_002348681.1 and YP_002348682.1 and YP_002348683.1 and YP_002348684.1 and YP_002348685.1

240. L-valine reversible transport via proton symport (periplasm)
   H+ [periplasm] + L-Valine [periplasm] ⇌ H+ [cytosol] + L-Valine [cytosol]
   Genes: YP_002348106.1 or (YP_002348164.1 and YP_002348165.1)

241. Xanthine transport in via proton symport (periplasm)
   H+ [periplasm] + Xanthine [periplasm] → H+ [cytosol] + Xanthine [cytosol]
   Genes: YP_002345130.1

242. Xanthosine transport via proton symport (periplasm)
   H+ [periplasm] + Xanthosine [periplasm] ⇌ H+ [cytosol] + Xanthosine [cytosol]
   Genes: YP_008479690.1

243. D-xylose transport via ABC system (periplasm)
   ATP [cytosol] + H2O [cytosol] + D-Xylose [periplasm] → ADP [cytosol] + H+ [cytosol] + Phosphate [cytosol] + D-Xylose [cytosol]
   Genes: YP_002348898.1 and YP_002348899.1 and YP_002348900.1

244. L-xylulose transport in via proton symport (periplasm)
   H+ [periplasm] + L-Xylulose [periplasm] → H+ [cytosol] + L-Xylulose [cytosol]

245. L-arabinose transport via ABC system (periplasm), EC 3.6.3.17
   ATP [cytosol] + H2O [cytosol] + L-Arabinose [periplasm] → ADP [cytosol] + L-Arabinose [cytosol] + H+ [cytosol] + Phosphate [cytosol]
   Genes: YP_002347222.1 and YP_002347223.1 and YP_002347224.1

246. L-arabinose transport via proton antiport (periplasm)
   L-Arabinose [cytosol] + H+ [periplasm] → H+ [cytosol] + L-Arabinose [periplasm]
   Genes: YP_002345853.1

247. L-arginine transport via ABC system (periplasm), EC 3.6.3.21
   ATP [cytosol] + H2O [cytosol] + L-Arginine [periplasm] → ADP [cytosol] + L-Arginine [cytosol] + H+ [cytosol] + Phosphate [cytosol]
   Genes: (YP_002348154.1 and YP_002348155.1) or (YP_002347722.1 and YP_002347723.1 and YP_002347724.1) or (YP_002346372.1 and YP_002346373.1 and YP_002346374.1 and YP_002346375.1)

248. Arginine/agmatine antiport (periplasm)
   Agmatine [cytosol] + L-Arginine [periplasm] ⇌ L-Arginine [cytosol] + Agmatine [periplasm]
   Genes: YP_002346236.1

249. Arginine/ornithine antiporter (periplasm)
   Ornithine [cytosol] + L-Arginine [periplasm] ⇌ L-Arginine [cytosol] + Ornithine [periplasm]
   Genes: YP_002347273.1

250. L-arginine transport out via proton antiport (cytoplasm to periplasm)
   L-Arginine [cytosol] + H+ [periplasm] → H+ [cytosol] + L-Arginine [periplasm]
   Genes: YP_002345966.1

251. Ornithine transport via ABC system (periplasm), EC 3.6.3.21
   ATP [cytosol] + H2O [cytosol] + Ornithine [periplasm] → ADP [cytosol] + H+ [cytosol] + Ornithine [cytosol] + Phosphate [cytosol]
   Genes: YP_002347722.1 and YP_002347723.1 and YP_002347724.1

252. L-cysteine export via ABC system (cytoplasm to periplasm), EC 3.6.3.21
   ATP [cytosol] + L-Cysteine [cytosol] + H2O [cytosol] → ADP [cytosol] + H+ [cytosol] + Phosphate [cytosol] + L-Cysteine [periplasm]
   Genes: YP_002346395.1 and YP_002346396.1

253. L-cysteine uptake via ABC system (periplasm), EC 3.6.3.21
   ATP [cytosol] + H2O [cytosol] + L-Cysteine [periplasm] → ADP [cytosol] + L-Cysteine [cytosol] + H+ [cytosol] + Phosphate [cytosol]
   Genes: YP_002346840.1 and YP_002346841.1 and YP_002346842.1

254. L-cysteine export via facilitated transport
   L-Cysteine [cytosol] → L-Cysteine [periplasm]
   Genes: YP_002345265.1 or YP_002346238.1 or YP_002347127.1

255. D-arabinose transport via proton symport (periplasm)
   H+ [periplasm] + D Arabinose [periplasm] → H+ [cytosol] + D Arabinose [cytosol]
   Genes: YP_002348333.1

256. D-arabinose transport via proton antiport (periplasm)
   H+ [periplasm] + D Arabinose [cytosol] → H+ [cytosol] + D Arabinose [periplasm]
   Genes: YP_002345615.1 or YP_002345853.1

257. Formate transport via proton symport (uptake only, periplasm)
   Formate [periplasm] + H+ [periplasm] → Formate [cytosol] + H+ [cytosol]
   Genes: YP_002346407.1

258. Formate transport via diffusion (cytoplasm to periplasm)
   Formate [cytosol] → Formate [periplasm]
   Genes: YP_002346407.1

259. Lactose transport via proton aniport (periplasm)
   Lactose [cytosol] + H+ [periplasm] → H+ [cytosol] + Lactose [periplasm]
   Genes: YP_002345853.1

260. Lactose transport via proton symport (periplasm)
   H+ [periplasm] + Lactose [periplasm] ⇌ H+ [cytosol] + Lactose [cytosol]
   Genes: YP_008479703.1

261. L-lysine transport via ABC system (periplasm), EC 3.6.3.21
   ATP [cytosol] + H2O [cytosol] + L-Lysine [periplasm] → ADP [cytosol] + H+ [cytosol] + L-Lysine [cytosol] + Phosphate [cytosol]
   Genes: (YP_002348154.1 and YP_002348155.1) or (YP_002347722.1 and YP_002347723.1 and YP_002347724.1)

262. L-lysine transport out via proton antiport (cytoplasm to periplasm)
   L-Lysine [cytosol] + H+ [periplasm] → H+ [cytosol] + L-Lysine [periplasm]
   Genes: YP_002345966.1

263. L-lysine transport in via proton symport (periplasm)
   H+ [periplasm] + L-Lysine [periplasm] → H+ [cytosol] + L-Lysine [cytosol]
   Genes: YP_002346334.1

264. Melibiose transport in via symport (periplasm)
   H+ [periplasm] + Melibiose [periplasm] → H+ [cytosol] + Melibiose [cytosol]
   Genes: YP_002346040.1

265. Melibiose transport in via antiport (periplasm)
   Melibiose [cytosol] + H+ [periplasm] → H+ [cytosol] + Melibiose [periplasm]
   Genes: YP_002345853.1

266. Spermidine transport via ABC system (periplasm), EC 3.6.3.31
   ATP [cytosol] + H2O [cytosol] + Spermidine [periplasm] → ADP [cytosol] + H+ [cytosol] + Phosphate [cytosol] + Spermidine [cytosol]
   Genes: YP_002347779.1 and YP_002347780.1 and YP_002347781.1 and YP_002347968.1

267. Spermidine transport out via proton antiport (periplasm)
   Spermidine [cytosol] + H+ [periplasm] → H+ [cytosol] + Spermidine [periplasm]
   Genes: YP_002347050.1 and YP_002347051.1

268. L-threonine transport via ABC system (periplasm)
   ATP [cytosol] + H2O [cytosol] + L-Threonine [periplasm] → ADP [cytosol] + H+ [cytosol] + Phosphate [cytosol] + L-Threonine [cytosol]
   Genes: YP_002348681.1 and YP_002348682.1 and YP_002348683.1 and YP_002348684.1 and YP_002348685.1

269. L-threonine efflux transport via proton antiport (periplasm)
   L-Threonine [cytosol] + H+ [periplasm] → H+ [cytosol] + L-Threonine [periplasm]
   Genes: YP_002345556.1 or YP_002347471.1 or YP_002348710.1

270. L-threonine  via sodium symport (periplasm)
   Sodium [periplasm] + L-Threonine [periplasm] → Sodium [cytosol] + L-Threonine [cytosol]
   Genes: YP_002345656.1